Organism: Streptomyces roseochromogenus subsp. oscitans DS 12.976. Proteins placed by automatic annotation (unreviewed entries).

Sub-pathway: (S)-allantoin from urate
Step 1 of 3: factor independent urate hydroxylase (EC 1.7.3.3). Genes: M878_08880 (V6KTQ7)
  urate + O2 + H2O = 5-hydroxyisourate + H2O2 [RHEA:21368]

Pathway: urate degradation (purine metabolism) in Streptomyces roseochromogenus subsp. oscitans DS 12.976.
